Organism: Magnolia biondii
Source: MapMan bin assignment (PLAZA 5.0)

Genes assigned to this bin (1):
- MBI15_g03195_MAGBIO

MapMan bin: Protein modification > phosphorylation > protein kinase (NAK)
Identifier: 18.4.13
Parent bin: Protein modification > phosphorylation
